# Biotin metabolism - Hymenobacter latericius
KEGG pathway hyq00780
Organism: Hymenobacter latericius (Prokaryotes > Bacteria > Bacteroidota > Hymenobacter)
Genes are placed on KEGG's reference pathway by orthology. The organism may not use every step.
Only part of this genome's gene assignments is listed here.
Class: Metabolism > Metabolism of cofactors and vitamins

Biotin (vitamin H or vitamin B7) is the essential cofactor of biotin-dependent carboxylases, such as pyruvate carboxylase and acetyl-CoA carboxylase. Mammals cannot synthesize biotin, while in bacteria, fungi, and plants it is synthesized from pimelate thioester through different pathways. In E. coli and many organisms, pimelate thioester is derived from malonyl-ACP. The pathway starts with the methylation to malonyl-ACP methyl ester, followed by the fatty acid chain elongation cycle to form pimeloyl-ACP methyl ester, which is then demethylated to form pimeloyl-ACP. Pimeloyl-ACP is converted to biotin through the final four steps in the biotin bicyclic ring assembly, which are conserved among biotin-producing organisms. In B. subtilis, biotin is derived from pimeloyl-ACP formed by oxidative cleavage of long-chain acyl-ACPs. Some bacteria synthesize biotin from pimeloyl-CoA derived from pimelate. Biotin is covalently attached to biotin-dependent carboxylase by biotin protein ligase, also known as holocarboxylase synthase in mammals, to form an active holocarboxylase. After degradation of the biotinylated carboxylase into biocytin, it is further degraded by biotinidase to release free biotin, which is recycled in holocarboxylase synthesis. Biotin is catabolized by beta-oxidation of the valeric acid side chain or oxidation of sulfur in the heterocyclic ring.

Biotin biosynthesis, pimeloyl-ACP/CoA => biotin (module M00123, partly present):
1) Pimeloyl-[acyl-carrier protein] => 8-Amino-7-oxononanoate. Reaction R10124.
2) New starting compound: Pimeloyl-CoA => 8-Amino-7-oxononanoate. Reaction R03210.
3) 8-Amino-7-oxononanoate => 7,8-Diaminononanoate. S-Adenosyl-L-methionine + 8-Amino-7-oxononanoate <=> S-Adenosyl-4-methylthio-2-oxobutanoate + 7,8-Diaminononanoate (R03231, EC 2.6.1.62). Catalysed by adenosylmethionine---8-amino-7-oxononanoate aminotransferase: bioA (OIS50_08210).
4) 7,8-Diaminononanoate => Dethiobiotin. ATP + 7,8-Diaminononanoate + CO2 <=> ADP + Orthophosphate + Dethiobiotin (R03182, EC 6.3.3.3). Catalysed by dethiobiotin synthetase: bioD (OIS50_08205).
5) Dethiobiotin => Biotin. Dethiobiotin + Sulfur donor + 2 S-Adenosyl-L-methionine + 2 e- + 2 H+ <=> Biotin + 2 L-Methionine + 2 5'-Deoxyadenosine (R01078, EC 2.8.1.6). Catalysed by biotin synthase: bioB (OIS50_08195).

Further reactions:
- Malonyl-[acp] methyl ester => 3-Ketoglutaryl-[acp] methyl ester. Malonyl-[acp] methyl ester + Malonyl-[acyl-carrier protein] <=> 3-Ketoglutaryl-[acp] methyl ester + CO2 + Acyl-carrier protein (R10115, EC 2.3.1.179). Catalysed by 3-oxoacyl-[acyl-carrier-protein] synthase II: fabF (OIS50_10495).
- Glutaryl-[acp] methyl ester => 3-Ketopimeloyl-[acp] methyl ester. Glutaryl-[acp] methyl ester + Malonyl-[acyl-carrier protein] <=> 3-Ketopimeloyl-[acp] methyl ester + CO2 + Acyl-carrier protein (R10119, EC 2.3.1.179). Catalysed by 3-oxoacyl-[acyl-carrier-protein] synthase II: fabF.
- 8-Amino-7-(carboxyamino)nonanoate => Dethiobiotin. 8-Amino-7-(carboxyamino)nonanoate + ATP <=> Dethiobiotin + ADP + Orthophosphate (R12934, EC 6.3.3.3). Catalysed by dethiobiotin synthetase: bioD.
